EMBL GEMs Chlorobium tepidum TLS: Glycine and Serine Metabolism
Organism: Chlorobium tepidum TLS
5 reactions and 5 genes.
The model file names no subsystems; reactions are grouped by the subsystem or pathway that their identifiers have in BiGG, VMH, KEGG or MetaCyc, so a group may be only a fragment of its pathway.

1. D-serine dehydrogenase (DSERDHr)
   Nicotinamide adenine dinucleotide phosphate + D-Serine <=> 2-Aminomalonate semialdehyde + H+ + Nicotinamide adenine dinucleotide phosphate - reduced  (cytosol)
   Genes: NP_662034.1

2. L-serine dehydrogenase (LSERDHr), EC 1.1.1.276
   Nicotinamide adenine dinucleotide phosphate + L-Serine <=> 2-Aminomalonate semialdehyde + H+ + Nicotinamide adenine dinucleotide phosphate - reduced  (cytosol)
   Genes: NP_662034.1 or NP_662960.1

3. Phosphoserine phosphatase (L-serine) (PSP_L), EC 3.1.3.3
   H2O + O-Phospho-L-serine => Phosphate + L-Serine  (cytosol)
   Genes: NP_661079.1

4. Glycine hydroxymethyltransferase, reversible (GHMT2r), EC 2.1.2.1
   L-Serine + 5,6,7,8-Tetrahydrofolate <=> Glycine + H2O + 5,10-Methylenetetrahydrofolate  (cytosol)
   Genes: NP_662473.1

5. Glycine C-acetyltransferase (GLYAT), EC 2.3.1.37
   Acetyl-CoA + Glycine <=> L-2-Amino-3-oxobutanoate + Coenzyme A  (cytosol)
   Genes: NP_662828.1

Genes: NP_662034.1, NP_662473.1, NP_662828.1, NP_662960.1, NP_661079.1